Organism: Glutamicibacter creatinolyticus. Proteins placed by automatic annotation (unreviewed entries).

Sub-pathway: protein N(6)-(lipoyl)lysine from octanoyl-[acyl-carrier-protein]
Step 1 of 2: lipoyl(octanoyl) transferase (EC 2.3.1.181). Genes: lipB (GcLGCM259_1819, A0A5B7WUF6)
  octanoyl-[ACP] + L-lysyl-[protein] = N(6)-octanoyl-L-lysyl-[protein] + holo-[ACP] + H(+) [RHEA:17665]
Step 2 of 2: lipoyl synthase (EC 2.8.1.8). Genes: lipA (GcLGCM259_1820, A0A5B7WU36)
  [[Fe-S] cluster scaffold protein carrying a second [4Fe-4S](2+) cluster] + N(6)-octanoyl-L-lysyl-[protein] + 2 oxidized [2Fe-2S]-[ferredoxin] + 2 S-adenosyl-L-methionine + 4 H(+) = [[Fe-S] cluster scaffold protein] + N(6)-[(R)-dihydrolipoyl]-L-lysyl-[protein] + 4 Fe(3+) + 2 hydrogen sulfide + 2 5'-deoxyadenosine + 2 L-methionine + 2 reduced [2Fe-2S]-[ferredoxin] [RHEA:16585]

Pathway: protein lipoylation via endogenous pathway (protein modification) in Glutamicibacter creatinolyticus.
